Tetrahydrofolate biosynthesis in Pedobacter terrae

Class: Cofactor biosynthesis. Proteins placed by automatic annotation (unreviewed entries).

Sub-pathway: 2-amino-4-hydroxy-6-hydroxymethyl-7,8-dihydropteridine diphosphate from 7,8-dihydroneopterin triphosphate
Step 3 of 4: dihydroneopterin aldolase (EC 4.1.2.25). Genes: SAMN05421827_101353 (A0A1G7NGR3)
  7,8-dihydroneopterin = 6-hydroxymethyl-7,8-dihydropterin + glycolaldehyde [RHEA:10540]

Sub-pathway: 5,6,7,8-tetrahydrofolate from 7,8-dihydrofolate
Step 1 of 1: dihydrofolate reductase (EC 1.5.1.3). Genes: SAMN05421827_13210 (A0A1G8DWQ3)
  (6S)-5,6,7,8-tetrahydrofolate + NADP(+) = 7,8-dihydrofolate + NADPH + H(+) [RHEA:15009]

Not placed at a step:
Other members. Genes: SAMN05421827_107233 (A0A1G7V2M9)
